L-lysine biosynthesis via DAP pathway in Brenneria salicis ATCC 15712 = DSM 30166

Class: Amino-acid biosynthesis. Proteins placed by automatic annotation (unreviewed entries).

Sub-pathway: (S)-tetrahydrodipicolinate from L-aspartate
Step 1 of 4: aspartate kinase (EC 2.7.2.4). Genes: DES54_1376 (A0A366HZ73)
  L-aspartate + ATP = 4-phospho-L-aspartate + ADP [RHEA:23776]
Step 1 of 4: aspartate kinase (EC 2.7.2.4); homoserine dehydrogenase (EC 1.1.1.3). Genes: DES54_10914 (A0A366I607), DES54_10625 (A0A366I7E3)
  L-aspartate + ATP = 4-phospho-L-aspartate + ADP [RHEA:23776]
  L-homoserine + NAD(+) = L-aspartate 4-semialdehyde + NADH + H(+) [RHEA:15757]
  L-homoserine + NADP(+) = L-aspartate 4-semialdehyde + NADPH + H(+) [RHEA:15761]
Step 2 of 4: aspartate-semialdehyde dehydrogenase (EC 1.2.1.11). Genes: asd (DES54_1124, A0A366I6I9)
  L-aspartate 4-semialdehyde + phosphate + NADP(+) = 4-phospho-L-aspartate + NADPH + H(+) [RHEA:24284]
Step 3 of 4: 4-hydroxy-tetrahydrodipicolinate synthase (EC 4.3.3.7). Genes: dapA (DES54_101124, A0A366ICT3)
  L-aspartate 4-semialdehyde + pyruvate = (2S,4S)-4-hydroxy-2,3,4,5-tetrahydrodipicolinate + H2O + H(+) [RHEA:34171]
Step 4 of 4: 4-hydroxy-tetrahydrodipicolinate reductase (EC 1.17.1.8). Genes: dapB (DES54_10644, A0A366I9L1)
  (S)-2,3,4,5-tetrahydrodipicolinate + NAD(+) + H2O = (2S,4S)-4-hydroxy-2,3,4,5-tetrahydrodipicolinate + NADH + H(+) [RHEA:35323]
  (S)-2,3,4,5-tetrahydrodipicolinate + NADP(+) + H2O = (2S,4S)-4-hydroxy-2,3,4,5-tetrahydrodipicolinate + NADPH + H(+) [RHEA:35331]

Sub-pathway: LL-2,6-diaminopimelate from (S)-tetrahydrodipicolinate (succinylase route)
Step 1 of 3: 2,3,4,5-tetrahydropyridine-2,6-dicarboxylate N-succinyltransferase (EC 2.3.1.117). Genes: dapD (DES54_10730, A0A366I9B0)
  (S)-2,3,4,5-tetrahydrodipicolinate + succinyl-CoA + H2O = (S)-2-succinylamino-6-oxoheptanedioate + CoA [RHEA:17325]
Step 2 of 3: succinyldiaminopimelate transaminase (EC 2.6.1.17); acetylornithine transaminase (EC 2.6.1.11). Genes: argD (DES54_12536, A0A366I479)
  N-succinyl-(2S,6S)-2,6-diaminopimelate + 2-oxoglutarate = (S)-2-succinylamino-6-oxoheptanedioate + L-glutamate [RHEA:11960]
  N(2)-acetyl-L-ornithine + 2-oxoglutarate = N-acetyl-L-glutamate 5-semialdehyde + L-glutamate [RHEA:18049]
Step 3 of 3: succinyl-diaminopimelate desuccinylase (EC 3.5.1.18). Genes: dapE (DES54_101115, A0A366IB95)
  N-succinyl-(2S,6S)-2,6-diaminopimelate + H2O = (2S,6S)-2,6-diaminopimelate + succinate [RHEA:22608]

Sub-pathway: DL-2,6-diaminopimelate from LL-2,6-diaminopimelate
Step 1 of 1: diaminopimelate epimerase (EC 5.1.1.7). Genes: dapF (DES54_11227, A0A366I4P5)
  (2S,6S)-2,6-diaminopimelate = meso-2,6-diaminopimelate [RHEA:15393]

Sub-pathway: L-lysine from DL-2,6-diaminopimelate
Step 1 of 1: diaminopimelate decarboxylase (EC 4.1.1.20). Genes: DES54_1573 (A0A366HZG2), lysA (DES54_10264, A0A366ICQ8)
  meso-2,6-diaminopimelate + H(+) = L-lysine + CO2 [RHEA:15101]
